resveratrol biosynthesis

Organism: Solanum tuberosum
Source: PotatoCyc table of 20230103 (computationally predicted pathway/genome database)

Identifier: PWY-84
Pathway class: Stilbene Biosynthesis; Stilbene Phytoalexin Biosynthesis
Linked pathways: (E)-4-coumaroyl-CoA -> phenylpropanoid biosynthesis
Evidence in the reference record: computational

Summary (from the reference record of this pathway):
General background: Resveratrol (3,5,4'-trihydroxystilbene) is the major polyphenol produced in a restricted number of plant genera with Vitis, Arachis and Pinus as the prime representatives where it is formed as a general response to biotic and abiotic stress. Resveratrol has been recognized as a stilbene-type phytoalexin [PMID 8421520] [PMID 9127691] and represents a parent compound of a family of molecules such as glucosides (e.g. piceid) [PMID 12697026], methylated derivatives (e.g. pterostilbene) and oligomers (α-viniferin, ε-viniferin) [PMID 10552833] with some of them expressing a higher fungicide toxicity than resveratrol itself. The enzyme, stilbene synthase (STS), catalyzing the formation of either resveratrol from p-coumaryl-CoA and/or pinosylvin (pinosylvin metabolism) from cinnamoyl-CoA belongs to the plant specific polyketide synthases and is closely related to the chalcone synthase(s) (CHS) [PMID 2033084] [PMID 8083886]. However, and although both enzymes use the same condensation mechanism up to the tetraketide intermediate the ring closure is different leading to resveratrol via a aldol-type cyclization and decarboxylation (STS) and to naringenin chalcone by means of a Claisen-type cyclization (CHS) [PMID 11432743]. While chalcone synthase is present in most higher plants stilbene synthase has a much more resticted distribution in the plant kingdom. It has been demonstrated that CHS and STS share a high similarity on the DNA and protein level [PMID 2450022] and that the enzyme(s) activity and specificity can be altered by just a few changes on the nucleotide level [PMID 2200709] [PMID 2033084] [PMID 1400374] [PMID 8083886]. Stilbenes have been shown to possess a number of attributes that makes them a desirable compound class for genetic engineering. The introduction of stilbene synthase to plant species devoid of this enzymes leads to the formation of resveratrol [PMID 2103451] and its 3-O-glucosid (piceid) [PMID 8421520], at the same time diminishing the content of the antinutritive sinapate esters in Brassica napus [PMID 16160820] (sinapate ester biosynthesis) or enhancing the tolerance against the grapevine mold Botrytis cinera [PMID 11432907]. The often observed glucosylation of resveratrol has been discussed as protective measure to prevent molecules from enzymic oxidation and therefore extending the half-life of these compounds in the cell [PMID 12697026]. The increase or introduction of resveratrol and its derivatives in plants is highly beneficial for the human diet since stilbenes have been demonstrated to have cardioprotective effects and anticancer properties [PMID 15517885] [PMID 9127691]. About the pathway: Resveratrol is synthesized from p-coumaroyl-CoA and 3 molecules of malonyl-CoA. The enzyme stilbene (or resveratrol) synthase is not very specific and can also accept other CoA esters, aliphatic as well as aromatic ones as primers for poylyketide synthesis including substrates not being present in plants [PMID 12620343] [PMID 11432743]. It is therefore considered as one of the major generators of carbon skeleton diversity in natural products. A common observation for this type of reactions is the occurrence of derailment products such as bis-noryangonin and p-coumaroyltriacetic acid lactone. The formation of bis-noryangonin has been detected in most stilbene synthase catalyzed reactions [PMID 12620343] [PMID 11432743] and has been described as an artificial bye-product of the chalcone/stilbene synthase reaction after the addition of 2 malonyl-CoA [PMID 1155951]. However, the enzyme responsible for the catalysis of bisnoryangonin, i.e. styrylpyrone synthase has been partially purified from Equisetum arvense and demonstrated to be different from chalcone oder stilbene synthase. The enzyme also accepts with lower efficiency caffeoyl-CoA which leads to the formation of hispidin (hispidin) representing another styrylpyrone detected in this more primitive gametophyte. The formation of p-coumaroyltriacetic acid lactone is catalyzed by a novel enzyme distinct from stilbene synthase [PMID 10469148]. The enzyme converts p-coumaryl-CoA and 3 molecules of malonyl-CoA to a novel pyrone, a linear tetraketide which has been elongated but not cyclized, i.e. p-coumaroyltriacetate. The final cyclization to p-coumaryltriacetic acid lactone occurs spontaneously.

Reactions in order:
1. 2 H+ + (E)-4-coumaroyl-CoA + H2O + 3 malonyl-CoA => 4 coenzyme A + 3 CO2 + p-coumaroyltriacetate (EC 2.3.1; RXN-7577)
   no enzyme is linked to this step in the database
2. H+ + (E)-4-coumaroyl-CoA + 2 malonyl-CoA => bis-noryangonin + 3 coenzyme A + 2 CO2 (EC 2.3.1; RXN-7575)
   enzyme: bis-noryangonin synthase, encoded by Soltu.DM.01G031230, Soltu.DM.01G050650
3. 3 H+ + (E)-4-coumaroyl-CoA + 3 malonyl-CoA => trans-resveratrol + 4 coenzyme A + 4 CO2 (EC 2.3.1.95; RXN-87)
   no enzyme is linked to this step in the database
4. p-coumaroyltriacetate => p-coumaroyltriacetic acid lactone + H2O (RXN-7578; spontaneous)
   follows step 1

Genes (2): Soltu.DM.01G031230, Soltu.DM.01G050650
